Regulon: 676750324 targets
Species: Sisymbrium irio
Database: PlantRegMap
Method: promoter motif matches that lie in conserved elements or pass the FunTFBS conservation filter

Targets with a functional binding site (FunTFBS) (27):
676709944, 676713398, 676720904, 676721386, 676724758, 676730056, 676731072, 676731358, 676733346, 676733480, 676735480, 676735698, 676736644, 676740834, 676741512, 676749076, 676749674, 676749982, 676751868, 676756556, 676761356, 676762826, 676762842, 676776022, 676781682,
676781968, 676786716

Targets with a motif in a conserved element (84):
676739916 676711954 676721210 676710088 676793440 676714360 676787986 676749218 676741642 676794462 676793716 676711436 676727164 676776084 676758390 676731174 676788988 676773492 676751132 676709360 676724238 676780890 676748434 676734710 676753758
676725448 676719142 676779296 676748956 676711412 676751312 676721994 676748280 676753868 676751624 676732682 676780800 676737374 676718954 676793064 676710060 676743768 676739756 676736888 676785846 676750588 676744034 676742220 676713426 676723188
676760878 676789622 676794850 676751644 676723690 676777444 676792674 676751130 676731410 676756150 676783164 676754382 676747568 676764358 676732966 676775920 676762662 676754310 676783434 676721350 676717430 676762500 676733722 676728530 676755442
676741400 676776760 676778878 676776082 676729712 676752412 676757296 676741600 676728324
